LPS O-antigen biosynthesis in Acinetobacter tjernbergiae DSM 14971 = CIP 107465

Class: Bacterial outer membrane biogenesis. Proteins placed by automatic annotation (unreviewed entries).

Member: dTDP-4-dehydrorhamnose reductase (EC 1.1.1.133). Genes: F990_00816 (V2W9Q3)
  dTDP-beta-L-rhamnose + NADP(+) = dTDP-4-dehydro-beta-L-rhamnose + NADPH + H(+) [RHEA:21796]
